16bestgem Nannochloropsis gaditana: assimilatory sulfate reduction III
Organism: Microchloropsis gaditana
3 reactions and 10 genes.

reaction | equation | compartment | EC | gene rule | PMID
SULFATE-ADENYLYLTRANS-RXN: sulfate adenylyltransferase | ATP + H+ + sulfate <=> adenosine 5'-phosphosulfate + diphosphate | cytosol | - | (Naga_100004g164) or (Naga_100359g2) or (Naga_100016g21 and Naga_100232g9) or (Naga_100462g3) or (Naga_100016g21) | -
RXN-12019: AMP,sulfite:thioredoxin-disulfide oxidoreductase (adenosine-5'-phosphosulfate-forming) | adenosine 5'-phosphosulfate + a reduced thioredoxin => sulfite + AMP + an oxidized thioredoxin + 2 H+ | cytosol | - | (Naga_100021g68 and Naga_100021g69) or (Naga_100021g69) | -
SULFITE-REDUCT-RXN: hydrogen-sulfide:NADP+ oxidoreductase | sulfite + 3 NADPH + 5 H+ => hydrogen sulfide + 3 NADP+ + 3 H2O | cytosol | - | (Naga_100040g16) or (Naga_100015g65) or (Naga_100079g15) | -

Genes: Naga_100021g68, Naga_100021g69, Naga_100004g164, Naga_100359g2, Naga_100016g21, Naga_100232g9, Naga_100462g3, Naga_100040g16, Naga_100015g65, Naga_100079g15